FoF1-type ATP synthase in Caldalkalibacillus thermarum TA2.A1

Genome GCF_019856495.1 (Bacilli); 9 of 12 orthologous groups present.

- AtpA, FoF1-type ATP synthase, alpha subunit (COG0056; EC 7.1.2.2): HUR95_RS01730 (WP_042686057.1, 502 aa)
  ATP + H2O + 4 H(+)(in) = ADP + phosphate + 5 H(+)(out)
- AtpD, FoF1-type ATP synthase, beta subunit (COG0055; EC 7.1.2.2): HUR95_RS01720 (WP_222822873.1, 462 aa)
  ATP + H2O + 4 H(+)(in) = ADP + phosphate + 5 H(+)(out)
- AtpG, FoF1-type ATP synthase, gamma subunit (COG0224; EC 7.1.2.2): HUR95_RS01725 (WP_100070203.1, 283 aa)
  ATP + H2O + 4 H(+)(in) = ADP + phosphate + 5 H(+)(out)
- AtpH, FoF1-type ATP synthase, delta subunit (COG0712; EC 7.1.2.2): HUR95_RS01735 (WP_007506145.1, 179 aa)
  ATP + H2O + 4 H(+)(in) = ADP + phosphate + 5 H(+)(out)
- AtpC, FoF1-type ATP synthase, epsilon subunit (COG0355; EC 7.1.2.2): HUR95_RS01715 (WP_007506140.1, 135 aa)
  ATP + H2O + 4 H(+)(in) = ADP + phosphate + 5 H(+)(out)
- AtpB, FoF1-type ATP synthase, membrane subunit a (COG0356; EC 7.1.2.2): HUR95_RS01750 (WP_007506148.1, 239 aa)
  ATP + H2O + 4 H(+)(in) = ADP + phosphate + 5 H(+)(out)
- AtpF, FoF1-type ATP synthase, membrane subunit b or b' (COG0711; EC 7.1.2.2): HUR95_RS01740 (WP_222822874.1, 169 aa)
  ATP + H2O + 4 H(+)(in) = ADP + phosphate + 5 H(+)(out)
- AtpE, FoF1-type ATP synthase, membrane subunit c/Archaeal/vacuolar-type H+-ATPase, subunit K (COG0636; EC 7.1.2.2): HUR95_RS01745 (WP_007506147.1, 70 aa)
  ATP + H2O + 4 H(+)(in) = ADP + phosphate + 5 H(+)(out)
- AtpZ, FoF1-type ATP synthase AtpZ/Atp1/AtpQ subunit, putative Ca2+/Mg2+ transporter (COG5336; EC 7.1.2.2): HUR95_RS01760 (WP_158306384.1, 68 aa)
  ATP + H2O + 4 H(+)(in) = ADP + phosphate + 5 H(+)(out)
Not found in this genome: AtpI (COG3312), Atp1 (COG5756), AtpR (COG5757)
